EMBL GEMs Glaciecola pallidula DSM 14239 ACAM 615: Transport
Organism: Glaciecola pallidula DSM 14239 ACAM 615
56 reactions and 41 genes.
The model file names no subsystems; reactions are grouped by the subsystem or pathway that their identifiers have in BiGG, VMH, KEGG or MetaCyc, so a group may be only a fragment of its pathway.

1. 2 Phosphoglycolate transport inout via proton symport (2PGLYCt6)
   H+ [extracellular space] + 2-Phosphoglycolate [extracellular space] ⇌ 2-Phosphoglycolate [cytosol] + H+ [cytosol]

2. Acetoin transport via ABC system (ACTNabc)
   ATP [cytosol] + H2O [cytosol] + R Acetoin [extracellular space] → ADP [cytosol] + H+ [cytosol] + Phosphate [cytosol] + R Acetoin [cytosol]

3. Adenosine transport in via proton symport (ADNt2)
   Adenosine [extracellular space] + H+ [extracellular space] → Adenosine [cytosol] + H+ [cytosol]
   Genes: WP_006013852.1

4. Agmatine/putrescine antiporter (periplasm) (AGMPTRCtpp)
   Putrescine [cytosol] + Agmatine [periplasm] ⇌ Agmatine [cytosol] + Putrescine [periplasm]
   Genes: WP_006011671.1

5. L-arabinose transport via ABC system (ARBabc), EC 3.6.3.17
   ATP [cytosol] + H2O [cytosol] + L-Arabinose [extracellular space] → ADP [cytosol] + L-Arabinose [cytosol] + H+ [cytosol] + Phosphate [cytosol]

6. L-arabinose transport via proton symport (ARBt2r)
   L-Arabinose [extracellular space] + H+ [extracellular space] ⇌ L-Arabinose [cytosol] + H+ [cytosol]
   Genes: WP_006008139.1

7. ARB Dabc (ARB_Dabc)
   ATP [cytosol] + H2O [cytosol] + D Arabinose [extracellular space] → ADP [cytosol] + H+ [cytosol] + Phosphate [cytosol] + D Arabinose [cytosol]

8. R R  butanediol transport (BTDt_RR)
   R R 2 3 Butanediol [cytosol] ⇌ R R 2 3 Butanediol [extracellular space]

9. Cadminum transport out via antiport (CD2t4)
   Cadmium [cytosol] + H+ [extracellular space] + Potassium [extracellular space] → H+ [cytosol] + Potassium [cytosol] + Cadmium [extracellular space]
   Genes: WP_006013189.1

10. Choline sulfate transport in via ABC system (CHOLSabc_1)
   ATP [cytosol] + H2O [cytosol] + Choline sulfate [extracellular space] → ADP [cytosol] + H+ [cytosol] + Phosphate [cytosol] + Choline sulfate [cytosol]

11. Copper export via ATPase (Cut1), EC 3.6.3.4
   ATP [cytosol] + Cu2+ [cytosol] + H2O [cytosol] → ADP [cytosol] + H+ [cytosol] + Phosphate [cytosol] + Cu2+ [extracellular space]
   Genes: WP_006008786.1

12. Cytidine transport in via proton symport (CYTDt2)
   Cytidine [extracellular space] + H+ [extracellular space] → Cytidine [cytosol] + H+ [cytosol]
   Genes: WP_006013852.1

13. D-alanine transport via proton symport (DALAt2r)
   D-Alanine [extracellular space] + H+ [extracellular space] ⇌ D-Alanine [cytosol] + H+ [cytosol]
   Genes: WP_006010356.1 or WP_026843777.1

14. Iron (II) transport via ABC system (FE2abc)
   ATP [cytosol] + H2O [cytosol] + Fe2+ [extracellular space] → ADP [cytosol] + Fe2+ [cytosol] + H+ [cytosol] + Phosphate [cytosol]
   Genes: WP_006014766.1 or WP_006014975.1

15. D-fructose transport via PEP:Pyr PTS (FRUpts)
   Phosphoenolpyruvate [cytosol] + D-Fructose [extracellular space] → D-Fructose 1-phosphate [cytosol] + Pyruvate [cytosol]
   Genes: WP_006009498.1 or (WP_006009496.1 and WP_006009498.1 and WP_006013604.1)

16. D-fructose transport in via proton symport (periplasm) (FRUt3)
   D-Fructose [periplasm] + H+ [periplasm] → D-Fructose [cytosol] + H+ [cytosol]
   Genes: WP_081585839.1

17. Fumarate reversible transport via symport (FUMt2r)
   Fumarate [extracellular space] + H+ [extracellular space] ⇌ Fumarate [cytosol] + H+ [cytosol]
   Genes: WP_051288516.1

18. D-galactonate transport via proton symport, reversible (GALCTNt2r)
   D-Galactonate [extracellular space] + H+ [extracellular space] ⇌ D-Galactonate [cytosol] + H+ [cytosol]

19. D galactose transport in via proton symport (GALt2)
   D-Galactose [extracellular space] + H+ [extracellular space] → D-Galactose [cytosol] + H+ [cytosol]
   Genes: WP_006008139.1

20. D-galacturonate transport via proton symport, reversible (GALURt2r)
   D-Galacturonate [extracellular space] + H+ [extracellular space] ⇌ D-Galacturonate [cytosol] + H+ [cytosol]

21. D-glucose transport via ABC system (GLCabc), EC 3.6.3.17
   ATP [cytosol] + H2O [cytosol] + D-Glucose [extracellular space] → ADP [cytosol] + D-Glucose [cytosol] + H+ [cytosol] + Phosphate [cytosol]
   Genes: WP_006008631.1 and WP_006008633.1 and WP_006008635.1

22. D-glucuronate transport via proton symport, reversible (GLCURt2r)
   D-Glucuronate [extracellular space] + H+ [extracellular space] ⇌ D-Glucuronate [cytosol] + H+ [cytosol]

23. L glutamate transport via proton symport  reversible (GLUt2r)
   L-Glutamate [extracellular space] + H+ [extracellular space] ⇌ L-Glutamate [cytosol] + H+ [cytosol]
   Genes: WP_051288516.1

24. Na+/glutamate symport (GLUt4)
   L-Glutamate [extracellular space] + Sodium [extracellular space] → L-Glutamate [cytosol] + Sodium [cytosol]
   Genes: WP_051288516.1

25. Glycine betaine transport via proton symport, reversible (GLYBt2r)
   Glycine betaine [extracellular space] + H+ [extracellular space] ⇌ Glycine betaine [cytosol] + H+ [cytosol]

26. Hexadecanoate transport via proton symport (HDCAt2pp)
   H+ [periplasm] + Hexadecanoate (n-C16:0) [periplasm] → H+ [cytosol] + Hexadecanoate (n-C16:0) [cytosol]
   Genes: WP_026843885.1

27. Indoleacetaldehyde transport  extracellular (ID3ACALDt)
   Indole 3 acetaldehyde [cytosol] ⇌ Indole 3 acetaldehyde [extracellular space]

28. Inositol transport in via proton symport (INSTt2)
   H+ [extracellular space] + Myo-Inositol [extracellular space] ⇌ H+ [cytosol] + Myo-Inositol [cytosol]

29. L-leucine transport in via sodium symport (LEUt4rpp)
   L-Leucine [periplasm] + Sodium [periplasm] ⇌ L-Leucine [cytosol] + Sodium [cytosol]

30. L lysine transport out via proton antiport reversible (LYSt3r)
   L-Lysine [cytosol] + H+ [extracellular space] → H+ [cytosol] + L-Lysine [extracellular space]
   Genes: WP_006008876.1

31. Malate HNa lactate antiporter (MALt10)
   L-Lactate [cytosol] + Sodium [cytosol] + 2 H+ [extracellular space] + L-Malate [extracellular space] → 2 H+ [cytosol] + L-Malate [cytosol] + L-Lactate [extracellular space] + Sodium [extracellular space]
   Genes: WP_006009451.1

32. L malate reversible transport via proton symport (MALt2r)
   H+ [extracellular space] + L-Malate [extracellular space] ⇌ H+ [cytosol] + L-Malate [cytosol]
   Genes: WP_051288516.1

33. Maltose transport via ABC system (MALTabc), EC 3.6.3.19
   ATP [cytosol] + H2O [cytosol] + Maltose [extracellular space] → ADP [cytosol] + H+ [cytosol] + Maltose [cytosol] + Phosphate [cytosol]
   Genes: WP_006008631.1 and WP_006008633.1 and WP_006008635.1

34. MALTHPabc
   ATP [cytosol] + H2O [cytosol] + Maltoheptaose [extracellular space] → ADP [cytosol] + H+ [cytosol] + Maltoheptaose [cytosol] + Phosphate [cytosol]
   Genes: WP_006008631.1 and WP_006008633.1 and WP_006008635.1

35. MAN1P transport inout via proton symport (MAN1Pt6)
   H+ [extracellular space] + D-Mannose 1-phosphate [extracellular space] ⇌ H+ [cytosol] + D-Mannose 1-phosphate [cytosol]

36. Magnesium transport in/out via permease (no H+) (MGt5)
   Magnesium [extracellular space] → Magnesium [cytosol]
   Genes: WP_006009494.1

37. Manganese transport in via proton symport (MNt2)
   H+ [extracellular space] + Mn2+ [extracellular space] → H+ [cytosol] + Mn2+ [cytosol]
   Genes: WP_006013491.1

38. NADH: quinone oxidoreductas, NQR-type (NADHNQR)
   4 H+ [cytosol] + Sodium [cytosol] + NADH [cytosol] + Ubiquinone-8 [cytosol] → NAD+ [cytosol] + Ubiquinol-8 [cytosol] + 3 H+ [periplasm] + Sodium [periplasm]
   Genes: WP_006011816.1 and WP_006011818.1 and WP_006011820.1 and WP_006011822.1 and WP_006011824.1 and WP_006011825.1

39. Ammonia ireversible transport (periplasm) (NH4tpp_1)
   H+ [periplasm] + Ammonium [periplasm] → H+ [cytosol] + Ammonium [cytosol]
   Genes: WP_006011140.1

40. Nickel transport via ABC system (NIabc), EC 3.6.3.24
   ATP [cytosol] + H2O [cytosol] + Nickel [extracellular space] → ADP [cytosol] + H+ [cytosol] + Nickel [cytosol] + Phosphate [cytosol]

41. Octadecanoate transport via proton symport (OCDCAt2pp)
   H+ [periplasm] + Octadecanoate (n-C18:0) [periplasm] → H+ [cytosol] + Octadecanoate (n-C18:0) [cytosol]
   Genes: WP_006013305.1

42. Octadecenoate transport via proton symport (OCDCEAt2pp)
   H+ [periplasm] + Octadecenoate (n-C18:1) [periplasm] → H+ [cytosol] + Octadecenoate (n-C18:1) [cytosol]
   Genes: WP_006013305.1

43. Ornithine transport in via proton symport (ORNt2)
   H+ [extracellular space] + L Ornithine [extracellular space] → H+ [cytosol] + L Ornithine [cytosol]
   Genes: WP_081585763.1

44. Phosphate transport in/out via three Na+ symporter (PIt7)
   3 Sodium [extracellular space] + Phosphate [extracellular space] → 3 Sodium [cytosol] + Phosphate [cytosol]
   Genes: WP_006013824.1

45. Raffinose transport in via proton symport (RAFFINt2)
   H+ [extracellular space] + Raffinose [extracellular space] → H+ [cytosol] + Raffinose [cytosol]

46. D-ribose transport via ABC system (RIBabc), EC 3.6.3.17
   ATP [cytosol] + H2O [cytosol] + D-Ribose [extracellular space] → ADP [cytosol] + H+ [cytosol] + Phosphate [cytosol] + D-Ribose [cytosol]
   Genes: WP_006008631.1 and WP_006008633.1 and WP_006008635.1

47. Ferredoxin:NAD oxidoreductase ( 2 protons traslocation) (RNF)
   3 H+ [cytosol] + NAD+ [cytosol] + Ferredoxin (reduced form 4:2) [cytosol] → NADH [cytosol] + 2 H+ [extracellular space] + Ferredoxin (oxidized form 4:2) [cytosol]
   Genes: WP_006014339.1 and WP_006014341.1 and WP_006014344.1 and WP_006014346.1 and WP_006014348.1 and WP_026843787.1

48. Sulfate transport in via proton symport (SO4t2)
   H+ [extracellular space] + Sulfate [extracellular space] → H+ [cytosol] + Sulfate [cytosol]
   Genes: WP_006013712.1

49. Spermidine transport in via proton symport (SPMDt2pp)
   H+ [periplasm] + Spermidine [periplasm] → H+ [cytosol] + Spermidine [cytosol]

50. Sulfur diffusion (St)
   Sulfur [extracellular space] ⇌ Sulfur [cytosol]
   Genes: none (spontaneous)

51. Thymidine transport in via proton symport (THMDt2)
   H+ [extracellular space] + Thymidine [extracellular space] → H+ [cytosol] + Thymidine [cytosol]
   Genes: WP_006013852.1

52. Trehalose  transport via ABC system (TREabc)
   ATP [cytosol] + H2O [cytosol] + Trehalose [extracellular space] → ADP [cytosol] + H+ [cytosol] + Phosphate [cytosol] + Trehalose [cytosol]
   Genes: WP_006008631.1 and WP_006008633.1 and WP_006008635.1

53. Trehalose transport via PEP:Pyr PTS (TREpts), EC 2.7.1.69
   Phosphoenolpyruvate [cytosol] + Trehalose [extracellular space] → Pyruvate [cytosol] + Alpha,alpha'-Trehalose 6-phosphate [cytosol]

54. Urate permease (URATEt_1)
   H+ [extracellular space] + Urate [extracellular space] ⇌ H+ [cytosol] + Urate [cytosol]
   Genes: WP_006008932.1

55. Xanthine transport in via proton symport (XANt2)
   H+ [extracellular space] + Xanthine [extracellular space] → H+ [cytosol] + Xanthine [cytosol]
   Genes: WP_006008932.1 or WP_006009172.1

56. Zinc transport out via antiport (ZN2t4)
   Zinc [cytosol] + H+ [extracellular space] + Potassium [extracellular space] → H+ [cytosol] + Potassium [cytosol] + Zinc [extracellular space]
   Genes: WP_006013189.1